L-proline biosynthesis in Intestinirhabdus alba

Class: Amino-acid biosynthesis. Proteins placed by automatic annotation (unreviewed entries).

Sub-pathway: L-glutamate 5-semialdehyde from L-glutamate
Step 1 of 2: glutamate 5-kinase (EC 2.7.2.11). Genes: proB (GJV78_07650, A0A6L6IJ18)
  L-glutamate + ATP = L-glutamyl 5-phosphate + ADP [RHEA:14877]
Step 2 of 2: glutamate-5-semialdehyde dehydrogenase (EC 1.2.1.41). Genes: proA (GJV78_07655, A0A6L6IKN3)
  L-glutamate 5-semialdehyde + phosphate + NADP(+) = L-glutamyl 5-phosphate + NADPH + H(+) [RHEA:19541]

Sub-pathway: L-proline from L-glutamate 5-semialdehyde
Step 1 of 1: pyrroline-5-carboxylate reductase (EC 1.5.1.2). Genes: proC (GJV78_08165, A0A6L6IN96)
  L-proline + NAD(+) = (S)-1-pyrroline-5-carboxylate + NADH + 2 H(+) [RHEA:14105]
  L-proline + NADP(+) = (S)-1-pyrroline-5-carboxylate + NADPH + 2 H(+) [RHEA:14109]
